A KEGG organism pathway
Organism: Clavibacter phaseoli (Prokaryotes > Bacteria > Actinomycetota > Clavibacter)
The steps and any description are KEGG's general ones. This genome's genes are matched to them by orthology.

[Reaction sequence 1 (genes listed for only part of it)]
(1) 5-Phospho-alpha-D-ribose 1-diphosphate + L-Glutamine => 5-Phosphoribosylamine. 5-Phosphoribosylamine + Diphosphate + L-Glutamate <=> L-Glutamine + 5-Phospho-alpha-D-ribose 1-diphosphate + H2O (R01072, EC 2.4.2.14). Catalysed by amidophosphoribosyltransferase: purF (FGI33_09585).
(2) 5-Phosphoribosylamine => 5'-Phosphoribosylglycinamide. ATP + 5-Phosphoribosylamine + Glycine <=> ADP + Orthophosphate + 5'-Phosphoribosylglycinamide (R04144, EC 6.3.4.13). Catalysed by phosphoribosylamine---glycine ligase: purD (FGI33_09600).
(3) 5'-Phosphoribosylglycinamide => 5'-Phosphoribosyl-N-formylglycinamide. 10-Formyltetrahydrofolate + 5'-Phosphoribosylglycinamide <=> Tetrahydrofolate + 5'-Phosphoribosyl-N-formylglycinamide (R04325, EC 2.1.2.2). Catalysed by phosphoribosylglycinamide formyltransferase 1: FGI33_00555.
(4) 5'-Phosphoribosyl-N-formylglycinamide => 2-(Formamido)-N1-(5'-phosphoribosyl)acetamidine. ATP + 5'-Phosphoribosyl-N-formylglycinamide + L-Glutamine + H2O <=> ADP + Orthophosphate + 2-(Formamido)-N1-(5'-phosphoribosyl)acetamidine + L-Glutamate (R04463, EC 6.3.5.3). Catalysed by phosphoribosylformylglycinamidine synthase subunit PurS: purS (FGI33_09740); phosphoribosylformylglycinamidine synthase subunit PurQ / glutaminase: purQ (FGI33_09745); phosphoribosylformylglycinamidine synthase subunit PurL: purL (FGI33_09750).
(5) 2-(Formamido)-N1-(5'-phosphoribosyl)acetamidine => Aminoimidazole ribotide. ATP + 2-(Formamido)-N1-(5'-phosphoribosyl)acetamidine <=> ADP + Orthophosphate + Aminoimidazole ribotide (R04208, EC 6.3.3.1). Catalysed by phosphoribosylformylglycinamidine cyclo-ligase: FGI33_09580.
(6) Aminoimidazole ribotide => 5-Carboxyamino-1-(5-phospho-D-ribosyl)imidazole. ATP + Aminoimidazole ribotide + HCO3- <=> ADP + Orthophosphate + 5-Carboxyamino-1-(5-phospho-D-ribosyl)imidazole (R07404, EC 6.3.4.18). Catalysed by 5-(carboxyamino)imidazole ribonucleotide synthase: FGI33_08280.
(7) 5-Carboxyamino-1-(5-phospho-D-ribosyl)imidazole <=> 1-(5-Phospho-D-ribosyl)-5-amino-4-imidazolecarboxylate (R07405, EC 5.4.99.18). Catalysed by 5-(carboxyamino)imidazole ribonucleotide mutase: purE (FGI33_08275).
(8) 1-(5-Phospho-D-ribosyl)-5-amino-4-imidazolecarboxylate <=> 1-(5'-Phosphoribosyl)-5-amino-4-(N-succinocarboxamide)-imidazole. Reaction R04591. No gene is listed for this step.
(9) 1-(5'-Phosphoribosyl)-5-amino-4-(N-succinocarboxamide)-imidazole <=> 1-(5'-Phosphoribosyl)-5-amino-4-imidazolecarboxamide. 1-(5'-Phosphoribosyl)-5-amino-4-(N-succinocarboxamide)-imidazole <=> Fumarate + 1-(5'-Phosphoribosyl)-5-amino-4-imidazolecarboxamide (R04559, EC 4.3.2.2). Catalysed by adenylosuccinate lyase: purB (FGI33_13280).
(10) 1-(5'-Phosphoribosyl)-5-amino-4-imidazolecarboxamide => 1-(5'-Phosphoribosyl)-5-formamido-4-imidazolecarboxamide. 10-Formyltetrahydrofolate + 1-(5'-Phosphoribosyl)-5-amino-4-imidazolecarboxamide <=> Tetrahydrofolate + 1-(5'-Phosphoribosyl)-5-formamido-4-imidazolecarboxamide (R04560, EC 2.1.2.3). Catalysed by phosphoribosylaminoimidazolecarboxamide formyltransferase / IMP cyclohydrolase: purH (FGI33_00560).
(11) 1-(5'-Phosphoribosyl)-5-formamido-4-imidazolecarboxamide <=> IMP. IMP + H2O <=> 1-(5'-Phosphoribosyl)-5-formamido-4-imidazolecarboxamide (R01127, EC 3.5.4.10). Catalysed by phosphoribosylaminoimidazolecarboxamide formyltransferase / IMP cyclohydrolase: purH.

[Reaction sequence 2]
(1) IMP => Xanthosine 5'-phosphate. IMP + NAD+ + H2O <=> Xanthosine 5'-phosphate + NADH + H+ (R01130, EC 1.1.1.205). Catalysed by IMP dehydrogenase: guaB (FGI33_00475), FGI33_00485.
(2) Xanthosine 5'-phosphate => GMP. ATP + Xanthosine 5'-phosphate + Ammonia <=> AMP + Diphosphate + GMP (R01230, EC 6.3.5.2). Catalysed by GMP synthase (glutamine-hydrolysing): guaA (FGI33_00510). Alternatively: ATP + Xanthosine 5'-phosphate + L-Glutamine + H2O <=> AMP + Diphosphate + GMP + L-Glutamate (R01231, EC 6.3.5.2). Catalysed by GMP synthase (glutamine-hydrolysing): guaA.
(3) GMP <=> GDP. ATP + GMP <=> ADP + GDP (R00332, EC 2.7.4.8). Catalysed by guanylate kinase: FGI33_04240.
(4) GDP <=> GTP. ATP + GDP <=> ADP + GTP (R00330, EC 2.7.4.6). Catalysed by nucleoside-diphosphate kinase: FGI33_05800.

[Reaction sequence 3]
(1) IMP => N6-(1,2-Dicarboxyethyl)-AMP. GTP + IMP + L-Aspartate <=> GDP + Orthophosphate + N6-(1,2-Dicarboxyethyl)-AMP (R01135, EC 6.3.4.4). Catalysed by adenylosuccinate synthase: FGI33_09930.
(2) N6-(1,2-Dicarboxyethyl)-AMP => AMP. N6-(1,2-Dicarboxyethyl)-AMP <=> Fumarate + AMP (R01083, EC 4.3.2.2). Catalysed by adenylosuccinate lyase: purB.
(3) AMP <=> ADP. ATP + AMP <=> 2 ADP (R00127, EC 2.7.4.3). Catalysed by adenylate kinase: FGI33_00295.
(4) ADP <=> ATP. ATP + NDP <=> ADP + Nucleoside triphosphate (R00331, EC 2.7.4.6). Catalysed by nucleoside-diphosphate kinase: FGI33_05800.

[Reaction sequence 4]
(1) ADP => dADP. dADP + Thioredoxin disulfide + H2O <=> Thioredoxin + ADP (R02017, EC 1.17.4.1). Catalysed by ribonucleoside-diphosphate reductase alpha chain: FGI33_01155; ribonucleoside-diphosphate reductase beta chain: FGI33_01160.
(2) dADP <=> dATP. ATP + dADP <=> ADP + dATP (R01137, EC 2.7.4.6). Catalysed by nucleoside-diphosphate kinase: FGI33_05800.
(3) New starting compound: GDP => dGDP. dGDP + Thioredoxin disulfide + H2O <=> GDP + Thioredoxin (R02019, EC 1.17.4.1). Catalysed by ribonucleoside-diphosphate reductase alpha chain: FGI33_01155; ribonucleoside-diphosphate reductase beta chain: FGI33_01160.
(4) dGDP <=> dGTP. ATP + dGDP <=> ADP + dGTP (R01857, EC 2.7.4.6). Catalysed by nucleoside-diphosphate kinase: FGI33_05800.
(5) New starting compound: CDP => dCDP. dCDP + Thioredoxin disulfide + H2O <=> Thioredoxin + CDP (R02024, EC 1.17.4.1). Catalysed by ribonucleoside-diphosphate reductase alpha chain: FGI33_01155; ribonucleoside-diphosphate reductase beta chain: FGI33_01160.
(6) dCDP => dCTP. ATP + dCDP <=> ADP + dCTP (R02326, EC 2.7.4.6). Catalysed by nucleoside-diphosphate kinase: FGI33_05800.
(7) New starting compound: UDP => dUDP. dUDP + Thioredoxin disulfide + H2O <=> Thioredoxin + UDP (R02018, EC 1.17.4.1). Catalysed by ribonucleoside-diphosphate reductase alpha chain: FGI33_01155; ribonucleoside-diphosphate reductase beta chain: FGI33_01160.
(8) dUDP => dUTP. ATP + dUDP <=> ADP + dUTP (R02331, EC 2.7.4.6). Catalysed by nucleoside-diphosphate kinase: FGI33_05800.

[Reaction sequence 5 (genes listed for only part of it)]
(1) AMP => IMP. Reaction R00181. No gene is listed for this step.
(2) IMP => Inosine. IMP + H2O <=> Inosine + Orthophosphate (R01126, EC 3.1.3.5). Catalysed by 5'-nucleotidase: FGI33_07645; 5'-nucleotidase: FGI33_10965.
(3) From the substrate of step 1: AMP => Adenosine. AMP + H2O <=> Adenosine + Orthophosphate (R00183, EC 3.1.3.5). Catalysed by 5'-nucleotidase: FGI33_07645; 5'-nucleotidase: FGI33_10965.
(4) Adenosine => Inosine. Adenosine + H2O <=> Inosine + Ammonia (R01560, EC 3.5.4.4). Catalysed by adenosine deaminase: FGI33_08380.
(5) Inosine <=> Hypoxanthine. Inosine + Orthophosphate <=> Hypoxanthine + alpha-D-Ribose 1-phosphate (R01863, EC 2.4.2.1). Catalysed by purine-nucleoside phosphorylase: FGI33_08350.
(6) Hypoxanthine => Xanthine. Reaction R01768 or R01769. No gene is listed for this step.
(7) Xanthine => Urate. Reaction R02103 or R02107. No gene is listed for this step.

[Reaction sequence 6 (genes listed for only part of it)]
(1) GMP => Guanosine. GMP + H2O <=> Guanosine + Orthophosphate (R01227, EC 3.1.3.5). Catalysed by 5'-nucleotidase: FGI33_07645; 5'-nucleotidase: FGI33_10965.
(2) Guanosine <=> Guanine. Guanosine + Orthophosphate <=> Guanine + alpha-D-Ribose 1-phosphate (R02147, EC 2.4.2.1). Catalysed by purine-nucleoside phosphorylase: FGI33_08350.
(3) Guanine => Xanthine. Guanine + H2O <=> Xanthine + Ammonia (R01676, EC 3.5.4.3). Catalysed by guanine deaminase: FGI33_03535.
(4) Xanthine => Urate. Reaction R02103 or R02107. No gene is listed for this step.

[Further reactions]
* D-Ribose 5-phosphate => 5-Phospho-alpha-D-ribose 1-diphosphate. ATP + D-Ribose 5-phosphate <=> AMP + 5-Phospho-alpha-D-ribose 1-diphosphate (R01049, EC 2.7.6.1). Catalysed by ribose-phosphate pyrophosphokinase: FGI33_01780.
* 1-(5'-Phosphoribosyl)-5-amino-4-imidazolecarboxamide <=> 5-Amino-4-imidazolecarboxyamide. 1-(5'-Phosphoribosyl)-5-amino-4-imidazolecarboxamide + Diphosphate <=> 5-Amino-4-imidazolecarboxyamide + 5-Phospho-alpha-D-ribose 1-diphosphate (R04378, EC 2.4.2.7). Catalysed by adenine phosphoribosyltransferase: FGI33_02860.
* Adenine => Hypoxanthine. Adenine + H2O <=> Hypoxanthine + Ammonia (R01244, EC 3.5.4.2). Catalysed by adenine deaminase: FGI33_10105.
* Hypoxanthine => IMP. IMP + Diphosphate <=> Hypoxanthine + 5-Phospho-alpha-D-ribose 1-diphosphate (R01132, EC 2.4.2.8). Catalysed by hypoxanthine phosphoribosyltransferase: hpt (FGI33_09115).
* Adenine <=> Deoxyadenosine. Deoxyadenosine + Orthophosphate <=> Adenine + 2-Deoxy-D-ribose 1-phosphate (R02557, EC 2.4.2.1). Catalysed by purine-nucleoside phosphorylase: FGI33_08350.
* dAMP <=> dADP. ATP + dAMP <=> ADP + dADP (R01547, EC 2.7.4.3). Catalysed by adenylate kinase: FGI33_00295.
* dAMP <=> Deoxyadenosine. dAMP + H2O <=> Deoxyadenosine + Orthophosphate (R02088, EC 3.1.3.5). Catalysed by 5'-nucleotidase: FGI33_07645; 5'-nucleotidase: FGI33_10965.
* Deoxyadenosine => Deoxyinosine. Deoxyadenosine + H2O <=> Deoxyinosine + Ammonia (R02556, EC 3.5.4.4). Catalysed by adenosine deaminase: FGI33_08380.
* Deoxyinosine <=> Hypoxanthine. Deoxyinosine + Orthophosphate <=> Hypoxanthine + 2-Deoxy-D-ribose 1-phosphate (R02748, EC 2.4.2.1). Catalysed by purine-nucleoside phosphorylase: FGI33_08350.
* AMP <=> Adenine. AMP + Diphosphate <=> Adenine + 5-Phospho-alpha-D-ribose 1-diphosphate (R00190, EC 2.4.2.7). Catalysed by adenine phosphoribosyltransferase: FGI33_02860.
* Inosine => Hypoxanthine. Inosine + H2O <=> Hypoxanthine + D-Ribose (R01770, EC 3.2.2.2). Catalysed by inosine/uridine nucleosidase: FGI33_08385.
* Adenosine <=> Adenine. Adenosine + Orthophosphate <=> Adenine + alpha-D-Ribose 1-phosphate (R01561, EC 2.4.2.1). Catalysed by purine-nucleoside phosphorylase: FGI33_08350.
* Xanthine => Xanthosine 5'-phosphate. Xanthosine 5'-phosphate + Diphosphate <=> Xanthine + 5-Phospho-alpha-D-ribose 1-diphosphate (R02142, EC 2.4.2.8). Catalysed by hypoxanthine phosphoribosyltransferase: hpt.
* Xanthosine 5'-phosphate => Xanthosine. Xanthosine 5'-phosphate + H2O <=> Xanthosine + Orthophosphate (R02719, EC 3.1.3.5). Catalysed by 5'-nucleotidase: FGI33_07645; 5'-nucleotidase: FGI33_10965.
* Xanthosine <=> Xanthine. Xanthosine + Orthophosphate <=> Xanthine + alpha-D-Ribose 1-phosphate (R02297, EC 2.4.2.1). Catalysed by purine-nucleoside phosphorylase: FGI33_08350.
* (S)-Ureidoglycolate <=> Urea + Glyoxylate. (S)-Ureidoglycolate <=> Glyoxylate + Urea (R00776, EC 4.3.2.3). Catalysed by ureidoglycolate lyase: FGI33_02760.
* ADP => P1,P4-Bis(5'-adenosyl)tetraphosphate. ADP + ATP <=> Orthophosphate + P1,P4-Bis(5'-adenosyl)tetraphosphate (R00126, EC 2.7.7.53). Catalysed by ATP adenylyltransferase: FGI33_04040.
* 3',5'-Cyclic AMP => AMP. 3',5'-Cyclic AMP + H2O <=> AMP (R00191, EC 3.1.4.53). Catalysed by 3',5'-cyclic-AMP phosphodiesterase: FGI33_10960.
* GMP => IMP. IMP + Ammonia + NADP+ <=> GMP + NADPH + H+ (R01134, EC 1.7.1.7). Catalysed by GMP reductase: FGI33_06650.
* Guanine => GMP. GMP + Diphosphate <=> Guanine + 5-Phospho-alpha-D-ribose 1-diphosphate (R01229, EC 2.4.2.8). Catalysed by hypoxanthine phosphoribosyltransferase: hpt.
* dGTP => dGMP. dGTP + H2O <=> dGMP + Diphosphate (R01855, EC 3.6.1.-). Catalysed by XTP/dITP diphosphohydrolase: FGI33_06785.
* dGMP <=> Deoxyguanosine. dGMP + H2O <=> Deoxyguanosine + Orthophosphate (R01968, EC 3.1.3.5). Catalysed by 5'-nucleotidase: FGI33_07645; 5'-nucleotidase: FGI33_10965.
* dGMP <=> dGDP. ATP + dGMP <=> ADP + dGDP (R02090, EC 2.7.4.8). Catalysed by guanylate kinase: FGI33_04240.
* N6-Succino-2-amino-2'-deoxyadenylate => dZMP. N6-Succino-2-amino-2'-deoxyadenylate <=> dZMP + Fumarate (R12851, EC 4.3.2.2). Catalysed by adenylosuccinate lyase: purB.
* dZMP => dZDP. dZMP + ATP <=> dZDP + ADP (R12852, EC 2.7.4.8). Catalysed by guanylate kinase: FGI33_04240.
* dZDP => dZTP. dZDP + ATP <=> dZTP + ADP (R12853, EC 2.7.4.6). Catalysed by nucleoside-diphosphate kinase: FGI33_05800.
* Deoxyguanosine <=> Guanine. Deoxyguanosine + Orthophosphate <=> Guanine + 2-Deoxy-D-ribose 1-phosphate (R01969, EC 2.4.2.1). Catalysed by purine-nucleoside phosphorylase: FGI33_08350.
* dGTP => Deoxyguanosine. dGTP + H2O <=> Deoxyguanosine + Triphosphate (R01856, EC 3.1.5.1). Catalysed by dGTPase: FGI33_05305.
* GTP => Guanosine 3'-diphosphate 5'-triphosphate. ATP + GTP <=> AMP + Guanosine 3'-diphosphate 5'-triphosphate (R00429, EC 2.7.6.5). Catalysed by GTP diphosphokinase / guanosine-3',5'-bis(diphosphate) 3'-diphosphatase: FGI33_04095.
* Guanosine 3',5'-bis(diphosphate) <=> GDP. Guanosine 3',5'-bis(diphosphate) + H2O <=> GDP + Diphosphate (R00336, EC 3.1.7.2). Catalysed by GTP diphosphokinase / guanosine-3',5'-bis(diphosphate) 3'-diphosphatase: FGI33_04095.
* IDP <=> ITP. ATP + IDP <=> ADP + ITP (R00722, EC 2.7.4.6). Catalysed by nucleoside-diphosphate kinase: FGI33_05800.
* ITP => IMP. ITP + H2O <=> IMP + Diphosphate (R00720, EC 3.6.1.66). Catalysed by XTP/dITP diphosphohydrolase: FGI33_06785.
* alpha-D-Ribose 1-phosphate <=> D-Ribose 5-phosphate (R01057, EC 5.4.2.2). Catalysed by phosphoglucomutase: FGI33_10820.
* XTP => Xanthosine 5'-phosphate. XTP + H2O <=> Xanthosine 5'-phosphate + Diphosphate (R02720, EC 3.6.1.66). Catalysed by XTP/dITP diphosphohydrolase: FGI33_06785.
* dIDP <=> dITP. ATP + dIDP <=> ADP + dITP (R03530, EC 2.7.4.6). Catalysed by nucleoside-diphosphate kinase: FGI33_05800.
* dITP => 2'-Deoxyinosine 5'-phosphate. dITP + H2O <=> 2'-Deoxyinosine 5'-phosphate + Diphosphate (R03531, EC 3.6.1.66). Catalysed by XTP/dITP diphosphohydrolase: FGI33_06785.
* Adenylyl sulfate => P1,P4-Bis(5'-adenosyl)tetraphosphate. Adenylyl sulfate + ATP <=> Sulfate + P1,P4-Bis(5'-adenosyl)tetraphosphate (R01618, EC 2.7.7.53). Catalysed by ATP adenylyltransferase: FGI33_04040.

The pathway described above: Purine metabolism - Clavibacter phaseoli
KEGG pathway cpha00230
Class: Metabolism > Nucleotide metabolism

[Modules complete in this genome]
* De novo purine biosynthesis, PRPP + glutamine => IMP (M00048)
* Adenine ribonucleotide biosynthesis, IMP => ADP,ATP (M00049)
* Guanine ribonucleotide biosynthesis, IMP => GDP,GTP (M00050)
* Deoxyribonucleotide biosynthesis, ADP/GDP/CDP/UDP => dATP/dGTP/dCTP/dUTP (M00053)
* PRPP biosynthesis, ribose-5P => PRPP (M00005)
